EMBL GEMs Spiroplasma turonicum Tab4c: TCA cycle
Organism: Spiroplasma turonicum Tab4c
3 reactions and 1 gene.
The model file names no subsystems; reactions are grouped by the subsystem or pathway that their identifiers have in BiGG, VMH, KEGG or MetaCyc, so a group may be only a fragment of its pathway.

- ATP + Bicarbonate + Pyruvate => ADP + H+ + Oxaloacetate + Phosphate in the cytosol. Pyruvate carboxylase (EC 6.4.1.1), no gene assigned.
- NAD+ + Dihydrolipoamide => H+ + NADH + Lipoamide in the cytosol. Pyruvate dehydrogenase (dihydrolipoamide dehydrogenase) reversible (EC 1.8.1.4), encoded by WP_075048301.1.
- 2-Oxoglutarate + H+ + Lipoamide <=> CO2 + S Succinyldihydrolipoamide in the cytosol. Oxoglutarate dehydrogenase (lipoamide) (EC 1.2.4.2), no gene assigned.